Non-homologous end-joining - Cricetulus griseus (Chinese hamster)
KEGG pathway cge03450
Organism: Cricetulus griseus (Chinese hamster) (Eukaryotes > Animals > Mammals > Rodents)
The steps and any description are KEGG's general ones. This genome's genes are matched to them by orthology.
Class: Genetic Information Processing > Replication and repair

Nonhomologous end joining (NHEJ) eliminates DNA double-strand breaks (DSBs) by direct ligation. NHEJ involves binding of the KU heterodimer to double-stranded DNA ends, recruitment of DNA-PKcs (MRX complex in yeast), processing of ends, and recruitment of the DNA ligase IV (LIG4)-XRCC4 complex, which brings about ligation. A recent study shows that bacteria accomplish NHEJ using just two proteins (Ku and DNA ligase), whereas eukaryotes require many factors. NHEJ repairs DSBs at all stages of the cell cycle, bringing about the ligation of two DNA DSBs without the need for sequence homology, and so is error-prone.

[Genes]
Dntt (100755735): DNA nucleotidylexotransferase isoform X1 [K00977; EC 2.7.7.31]
Poll (100751096): DNA polymerase lambda isoform X1 [K03512; EC 2.7.7.7, 4.2.99.-]
Polm (100762233): DNA-directed DNA/RNA polymerase mu isoform X1 [K03513; EC 2.7.7.7]
Fen1 (100756103): flap endonuclease 1 isoform X2 [K04799; EC 3.1.-.-]
Prkdc (100770748): DNA-dependent protein kinase catalytic subunit isoform X1 [K06642; EC 2.7.11.1]
Lig4 (100754640): DNA ligase 4 [K10777; EC 6.5.1.1]
Mre11 (100750877): double-strand break repair protein MRE11 [K10865]
Rad50 (100755349): DNA repair protein RAD50 isoform X2 [K10866; EC 3.6.-.-]
Xrcc6 (100770214): X-ray repair cross-complementing protein 6 [K10884]
Xrcc5 (100689306): X-ray repair cross-complementing protein 5 precursor [K10885]
100768249: DNA repair protein XRCC4 isoform X4 [K10886]
Dclre1c (100752196): protein artemis isoform X1 [K10887; EC 3.1.-.-]
Nhej1 (100769596): non-homologous end-joining factor 1 [K10980]
